A KEGG organism pathway
Organism: Coregonus clupeaformis (lake whitefish) (Eukaryotes > Animals > Fishes > other Teleostei)
Genes are placed on KEGG's reference pathway by orthology. The organism may not use every step.

## Reactions
  1-Methylxanthine => 1-Methyluric acid. 1-Methylxanthine + H2O + Oxygen <=> 1-Methyluric acid + Hydrogen peroxide (R07942, EC 1.17.3.2). Catalysed by xanthine dehydrogenase/oxidase: xdh (121539069).
  1,3,7-Trimethyluric acid => 3,6,8-Trimethylallantoin. 1,3,7-Trimethyluric acid + Oxygen + 2 H2O <=> 3,6,8-Trimethylallantoin + CO2 + Hydrogen peroxide (R07981, EC 1.7.3.3). Catalysed by urate oxidase: uox (121533288).
  1,7-Dimethylxanthine => 1,7-Dimethyluric acid. 1,7-Dimethylxanthine + Oxygen + H2O <=> 1,7-Dimethyluric acid + Hydrogen peroxide (R07977, EC 1.17.3.2). Catalysed by xanthine dehydrogenase/oxidase: xdh.
  Theobromine => 3,7-Dimethyluric acid. Theobromine + H2O + Oxygen <=> 3,7-Dimethyluric acid + Hydrogen peroxide (R07978, EC 1.17.3.2). Catalysed by xanthine dehydrogenase/oxidase: xdh.
  7-Methylxanthine => 7-Methyluric acid. 7-Methylxanthine + Oxygen + H2O <=> 7-Methyluric acid + Hydrogen peroxide (R07979, EC 1.17.3.2). Catalysed by xanthine dehydrogenase/oxidase: xdh.

Name of this pathway: Caffeine metabolism - Coregonus clupeaformis (lake whitefish)
KEGG pathway cclu00232
Class: Metabolism > Biosynthesis of other secondary metabolites
